3,4-dihydroxybenzoate biosynthesis in Xylaria flabelliformis

Class: Aromatic compound metabolism. Proteins placed by automatic annotation (unreviewed entries).

Sub-pathway: 3,4-dihydroxybenzoate from 3-dehydroquinate
Step 1 of 2: 3-dehydroquinate dehydratase (EC 4.2.1.10). Genes: qutE (FHL15_004004, A0A553I3Y9)
  3-dehydroquinate = 3-dehydroshikimate + H2O [RHEA:21096]
